Pathway: Sesquiterpenoid and triterpenoid biosynthesis - Streptomyces clavuligerus
KEGG pathway sclf00909
Organism: Streptomyces clavuligerus (Prokaryotes > Bacteria > Actinomycetota > Streptomyces)
The steps and any description are KEGG's general ones. This genome's genes are matched to them by orthology.
Class: Metabolism > Metabolism of terpenoids and polyketides

Sesquiterpenoids (C15 terpenoids) are a group of terpenoids consisting of three isoprene units. They are derive from farnesyl diphosphate (FPP) and can be cyclized to produce various skeletal structures. Sesquiterpenoid biosynthesis begins with the loss of diphosphate from FPP under the action of sesquiterpene synthesis enzymes, generating an allylic cation that is highly susceptible to intramolecular attacks. Cyclization of the farnesyl cation may take place onto either of the remaining double bonds with the result that 6-, 10-, or 11-membered rings may be formed. Many sesquiterpenoids have been isolated from plants, fungi, marine organisms, and Streptomyces species. This map shows a few examples of acyclic and cyclic sesquiterpenoids.

Reactions:
Squalene <=> Diploptene (R07322, EC 5.4.99.17). Catalysed by squalene-hopene/tetraprenyl-beta-curcumene cyclase: BB341_00560, BB341_02805.
Squalene => Diplopterol. Squalene + H2O <=> Diplopterol (R07323, EC 4.2.1.129). Catalysed by squalene-hopene/tetraprenyl-beta-curcumene cyclase: BB341_00560, BB341_02805.
Pentalenene => Pentalen-13-al. Pentalenene + 4 Reduced ferredoxin + 4 H+ + 2 Oxygen <=> Pentalen-13-al + 4 Oxidized ferredoxin + 3 H2O (R09814, EC 1.14.15.32). Catalysed by pentalenene oxygenase: BB341_00225.
trans,trans-Farnesyl diphosphate => (1E,4S,5E,7R)-Germacra-1(10),5-dien-11-ol. trans,trans-Farnesyl diphosphate + H2O <=> (1E,4S,5E,7R)-Germacra-1(10),5-dien-11-ol + Diphosphate (R07647, EC 4.2.3.22). Catalysed by germacradienol/geosmin synthase: BB341_26965.
(1E,4S,5E,7R)-Germacra-1(10),5-dien-11-ol => Geosmin. (1E,4S,5E,7R)-Germacra-1(10),5-dien-11-ol + H2O <=> Geosmin + Acetone (R09487, EC 4.1.99.16). Catalysed by germacradienol/geosmin synthase: BB341_26965.
trans,trans-Farnesyl diphosphate => (-)-Germacrene D. trans,trans-Farnesyl diphosphate <=> (-)-Germacrene D + Diphosphate (R07648, EC 4.2.3.75). Catalysed by germacradienol/geosmin synthase: BB341_26965.
